Organism: Amborella trichopoda

Inferred computationally, by protein orthology, from the curated rice pathway; names of forms and residue numbers follow that pathway's proteins.

Steps, following the curated links (steps without a link are placed after those that make their inputs):

Step 1. Conversion of allantoin to allantoate
H2O + allantoin [endoplasmic reticulum lumen] => allantoate [endoplasmic reticulum lumen]
Catalyst: ALN [endoplasmic reticulum lumen], allantoinase activity (EC 3.5.2.5)
Where:
  allantoate = allantoic acid
Leads to: step 2

Step 2. Conversion of allantoate to ureidoglycine
H2O + allantoate [endoplasmic reticulum lumen] => S-ureidoglycine [endoplasmic reticulum lumen] + CO2 [endoplasmic reticulum lumen] + NH4+ [endoplasmic reticulum lumen]
Catalyst: AAH [endoplasmic reticulum lumen], allantoate deiminase activity (EC 3.5.3.9)
Where:
  S-ureidoglycine = (S)-2-ureidoglycine zwitterion
Leads to: step 3

Step 3. Conversion of ureidoglycine to ureidoglycolate
S-ureidoglycine [endoplasmic reticulum lumen] + H2O => S-(-)-Ureidoglycolate [endoplasmic reticulum lumen] + NH4+ [endoplasmic reticulum lumen]
Catalyst: UGLYAH [endoplasmic reticulum lumen], ureidoglycine aminohydrolase activity (EC 3.5.3.26)
Where:
  S-(-)-Ureidoglycolate = (-)-ureidoglycolic acid
Leads to: step 4

Step 4. Conversion of ureidoglycolate to glyoxylate
H2O + S-(-)-Ureidoglycolate [endoplasmic reticulum lumen] => glyoxylate [endoplasmic reticulum lumen] + CO2 [endoplasmic reticulum lumen] + NH4+ [endoplasmic reticulum lumen]
Catalyst: UAH [endoplasmic reticulum lumen], ureidoglycolate hydrolase activity (EC 3.5.1.116)
Where:
  glyoxylate = glyoxylic acid
Leads to: step 5

Step 5. Conversion of glyoxylate to 2-hydroxy-3-oxopropanoic acid
glyoxylate => 2-hydroxy-3-oxopropanoic acid + CO2
Takes place in: plastid stroma
Catalyst: LOC18433507, tartronate-semialdehyde synthase activity (EC 4.1.1.47)

Step 6. Conversion of glycerate to 3-phosphoglycerate
D-glycerate + ATP => ADP + 3PG
Takes place in: plastid stroma
Catalyst: LOC18425009 [chloroplast], glycerate kinase activity (EC 2.7.1.31)
Where:
  D-glycerate = D-glyceric acid
  3PG = 3-phosphonato-D-glycerate(3-)

Members (6): AAH, ALN, LOC18425009, LOC18433507, UAH, UGLYAH

Pathway: Allantoin degradation
Plant Reactome R-ATR-1119502; GO: allantoin catabolic process (GO:0000256)

Parent pathway: Amine and polyamine biosynthesis